Trehalose biosynthesis in Hymenobacter ginkgonis

Class: Glycan biosynthesis. Proteins placed by automatic annotation (unreviewed entries).

Member: alpha,alpha-trehalose-phosphate synthase (UDP-forming) (EC 2.4.1.15). Genes: GO988_09730 (A0A7K1TE65)
  D-glucose 6-phosphate + UDP-alpha-D-glucose = alpha,alpha-trehalose 6-phosphate + UDP + H(+) [RHEA:18889]
